Chlorocyclohexane and chlorobenzene degradation - Methylovirgula sp. HY1
KEGG pathway mehy00361
Organism: Methylovirgula sp. HY1 (Prokaryotes > Bacteria > Alphaproteobacteria > Methylovirgula)
Projected from a reference pathway through KEGG orthologs, so not all of it need apply to this organism.
Only part of this genome's gene assignments is listed here.
Class: Metabolism > Xenobiotics biodegradation and metabolism

Reactions
* 2,5-Dichloro-carboxymethylenebut-2-en-4-olide => 2,5-Dichloro-4-oxohex-2-enedioate. 2,5-Dichloro-carboxymethylenebut-2-en-4-olide + H2O <=> 2,5-Dichloro-4-oxohex-2-enedioate (R06835, EC 3.1.1.45). Catalysed by carboxymethylenebutenolidase: clcD (MHY1_01755).
* Chloroacetic acid => Glycolate. Chloroacetic acid + H2O <=> Glycolate + Hydrochloric acid (R05287, EC 3.8.1.2). Catalysed by 2-haloacid dehalogenase: IVa_1), IVa_2), MHY1_01147, MHY1_02452, hdl.
* cis-2-Chloro-4-carboxymethylenebut-2-en-1,4-olide => 2-Chloromaleylacetate. cis-2-Chloro-4-carboxymethylenebut-2-en-1,4-olide + H2O <=> 2-Chloromaleylacetate (R05511, EC 3.1.1.45). Catalysed by carboxymethylenebutenolidase: clcD.
* trans-4-Carboxymethylenebut-2-en-4-olide => 2-Maleylacetate. trans-4-Carboxymethylenebut-2-en-4-olide + H2O <=> 2-Maleylacetate (R06838, EC 3.1.1.45). Catalysed by carboxymethylenebutenolidase: clcD.
* cis-4-Carboxymethylenebut-2-en-4-olide => 2-Maleylacetate. cis-4-Carboxymethylenebut-2-en-4-olide + H2O <=> 2-Maleylacetate (R03893, EC 3.1.1.45). Catalysed by carboxymethylenebutenolidase: clcD.
* Protoanemonin => cis-Acetylacrylate. Protoanemonin + H2O <=> cis-Acetylacrylate (R05510, EC 3.1.1.45). Catalysed by carboxymethylenebutenolidase: clcD.
* 2,3,5-Trichlorodienelactone => 2,3,5-Trichloromaleylacetate. 2,3,5-Trichlorodienelactone + H2O <=> 2,3,5-Trichloromaleylacetate (R09136, EC 3.1.1.45). Catalysed by carboxymethylenebutenolidase: clcD.
